Glycine and Serine Metabolism in Weissella oryzae SG25
Subsystem of EMBL GEMs Weissella oryzae SG25, a genome-scale metabolic model of Weissella oryzae SG25. It holds 9 reactions and 4 genes.
The model file names no subsystems; reactions are grouped by the subsystem or pathway that their identifiers have in BiGG, VMH, KEGG or MetaCyc, so a group may be only a fragment of its pathway.

reaction | equation | compartment | EC | gene rule | PMID
AGTi: Alanine glyoxylate aminotransferase  irreversible | L-Alanine + Glyoxylate <=> Glycine + Pyruvate | cytosol | 2.6.1.44 | - | -
GHMT2r: Glycine hydroxymethyltransferase, reversible | L-Serine + 5,6,7,8-Tetrahydrofolate <=> Glycine + H2O + 5,10-Methylenetetrahydrofolate | cytosol | 2.1.2.1 | WP_027698177.1 | -
GLYAT: Glycine C-acetyltransferase | Acetyl-CoA + Glycine <=> L-2-Amino-3-oxobutanoate + Coenzyme A | cytosol | 2.3.1.37 | - | -
DSERDHr: D-serine dehydrogenase | Nicotinamide adenine dinucleotide phosphate + D-Serine <=> 2-Aminomalonate semialdehyde + H+ + Nicotinamide adenine dinucleotide phosphate - reduced | cytosol | - | WP_027699197.1 | -
LSERDHr: L-serine dehydrogenase | Nicotinamide adenine dinucleotide phosphate + L-Serine <=> 2-Aminomalonate semialdehyde + H+ + Nicotinamide adenine dinucleotide phosphate - reduced | cytosol | 1.1.1.276 | WP_027699024.1 or WP_027699197.1 | -
GLYCK2: Glycerate kinase | ATP + (R)-Glycerate => D-Glycerate 2-phosphate + ADP + H+ | cytosol | 2.7.1.31 | - | -
PGCD: Phosphoglycerate dehydrogenase | 3-Phospho-D-glycerate + Nicotinamide adenine dinucleotide => 3-Phosphohydroxypyruvate + H+ + Nicotinamide adenine dinucleotide - reduced | cytosol | 1.1.1.95 | WP_027699729.1 | -
PSERT: Phosphoserine transaminase | 3-Phosphohydroxypyruvate + L-Glutamate => 2-Oxoglutarate + O-Phospho-L-serine | cytosol | 2.6.1.52 | - | -
PSP_L: Phosphoserine phosphatase (L-serine) | H2O + O-Phospho-L-serine => Phosphate + L-Serine | cytosol | 3.1.3.3 | - | -

Genes: WP_027699197.1, WP_027698177.1, WP_027699024.1, WP_027699729.1